Organism: Erwinia piriflorinigrans CFBP 5888. Proteins placed by automatic annotation (unreviewed entries).

Member: pyrroloquinoline-quinone synthase (EC 1.3.3.11). Genes: pqqC (EPIR_3189, V5ZC10)
  6-(2-amino-2-carboxyethyl)-7,8-dioxo-1,2,3,4,7,8-hexahydroquinoline-2,4-dicarboxylate + 3 O2 = pyrroloquinoline quinone + 2 H2O2 + 2 H2O + H(+) [RHEA:10692]
Member: PqqA peptide cyclase (EC 1.21.98.4). Genes: pqqE (EPIR_3187, V5ZBC8)
  [PQQ precursor protein] + S-adenosyl-L-methionine = E-Y cross-linked-[PQQ precursor protein] + 5'-deoxyadenosine + L-methionine + H(+) [RHEA:56836]
Other members. Genes: pqqB (EPIR_3190, V5ZB08), pqqA (EPIR_3192, V5ZBD2), pqqF (EPIR_3186, V5ZC81), pqqD (EPIR_3188, V5ZC99)

Pathway: pyrroloquinoline quinone biosynthesis (cofactor biosynthesis) in Erwinia piriflorinigrans CFBP 5888.
